Organism: Beta vulgaris
Source: MapMan bin assignment (PLAZA 5.0)

Genes assigned to this bin (5):
EL10Ac2g03194, EL10Ac2g03195, EL10Ac2g04689, EL10Ac7g17447, EL10Ac8g19928

MapMan bin: Amino acid metabolism > biosynthesis > glutamate family > glutamate-derived amino acids > proline > main pathway > pyrroline-5-carboxylate synthetase
Identifier: 4.1.1.1.4.1.1
Parent bin: Amino acid metabolism > biosynthesis > glutamate family > glutamate-derived amino acids > proline > main pathway
